Anaplerotic Reactions in Rhodonellum psychrophilum GCM71 DSM 17998
Subsystem of EMBL GEMs Rhodonellum psychrophilum GCM71 DSM 17998, a genome-scale metabolic model of Rhodonellum psychrophilum GCM71 DSM 17998. It holds 7 reactions and 7 genes.
The model file names no subsystems; reactions are grouped by the subsystem or pathway that their identifiers have in BiGG, VMH, KEGG or MetaCyc, so a group may be only a fragment of its pathway.

1. Isocitrate lyase (ICL), EC 4.1.3.1
   Isocitrate → Glyoxylate + Succinate  (cytosol)
   Genes: WP_019597620.1

2. Malate synthase (MALS), EC 2.3.3.9
   Acetyl-CoA + Glyoxylate + H2O → CoA + H+ + L-Malate  (cytosol)
   Genes: WP_019597621.1

3. Malic enzyme (NADP) (ME2), EC 1.1.1.40
   L-Malate + NADP+ → CO2 + NADPH + Pyruvate  (cytosol)
   Genes: WP_019597908.1

4. Inorganic diphosphatase (PPA), EC 3.6.1.1
   H2O + Diphosphate → H+ + 2 Phosphate  (cytosol)
   Genes: WP_019595840.1 or WP_019599623.1

5. Inorganic triphosphatase (PPA2), EC 3.6.1.25
   H2O + Inorganic triphosphate → H+ + Phosphate + Diphosphate  (cytosol)
   Genes: WP_019599623.1

6. Phosphoenolpyruvate carboxylase (PPC), EC 4.1.1.31
   CO2 + H2O + Phosphoenolpyruvate → H+ + Oxaloacetate + Phosphate  (cytosol)
   Genes: WP_019598099.1

7. Phosphoenolpyruvate carboxykinase (PPCK), EC 4.1.1.49
   ATP + Oxaloacetate → ADP + CO2 + Phosphoenolpyruvate  (cytosol)
   Genes: WP_026333708.1